MapMan bin: Chromatin organisation > post-translational histone modification > histone acetylation > NuA4 histone acetyltransferase complex > module shared with NuA4/SWR1 complexes > recruitment factor component SWC4
Species: Cardamine hirsuta
Database: MapMan bin assignment (PLAZA 5.0)
Identifier: 12.3.1.1.5.3
Parent bin: Chromatin organisation > post-translational histone modification > histone acetylation > NuA4 histone acetyltransferase complex > module shared with NuA4/SWR1 complexes

Genes assigned to this bin (1):
- CARHR142600
